Lj0g3v0102869 targets
Lotus japonicus, PlantRegMap

Method: promoter scan with the factor's binding motif, no further support

Genes with the motif in their promoter (952):
Lj0g3v0119039, Lj5g3v1873030, Lj2g3v2937460, Lj0g3v0194879, Lj4g3v1217150, Lj0g3v0035329, Lj0g3v0048139, Lj0g3v0066619, Lj5g3v2258450, Lj3g3v1928760, Lj6g3v2085690, Lj6g3v2042960, Lj5g3v1600740, Lj1g3v4450510, Lj0g3v0206109, Lj0g3v0106639, Lj0g3v0056489, Lj0g3v0089819, Lj4g3v0281130, Lj5g3v0112030, Lj1g3v4918620, Lj4g3v0166100, Lj0g3v0128899, Lj2g3v1389570, Lj3g3v2038860,
Lj0g3v0000999, Lj0g3v0155249, Lj2g3v2660400, Lj0g3v0067689, Lj6g3v1603980, Lj0g3v0109999, Lj0g3v0228509, Lj1g3v2297600, Lj3g3v2477720, Lj0g3v0131189, Lj3g3v2906250, Lj0g3v0242139, Lj1g3v2036700, Lj3g3v0755600, Lj0g3v0286039, Lj0g3v0079999, Lj0g3v0014609, Lj0g3v0269899, Lj5g3v0712280, Lj0g3v0138439, Lj1g3v1527390, Lj4g3v1746230, Lj1g3v0414640, Lj1g3v3218140, Lj1g3v0365280,
Lj0g3v0108679, Lj0g3v0251199, Lj0g3v0166159, Lj0g3v0137669, Lj4g3v0685310, Lj3g3v0488420, Lj0g3v0114529, Lj2g3v0059530, Lj2g3v0922630, Lj0g3v0244509, Lj2g3v1984760, Lj0g3v0263589, Lj1g3v3328800, Lj1g3v2012960, Lj0g3v0015629, Lj4g3v1512530, Lj4g3v2292350, Lj0g3v0287139, Lj1g3v3974920, Lj5g3v1452120, Lj5g3v1427660, Lj0g3v0185929, Lj2g3v0690140, Lj6g3v1655330, Lj1g3v4435450,
Lj0g3v0091649, Lj2g3v0024820, Lj1g3v4955140, Lj6g3v0898660, Lj2g3v0854110, Lj3g3v2576750, Lj3g3v3200850, Lj0g3v0204479, Lj6g3v0896540, Lj0g3v0199679, Lj4g3v0189740, Lj1g3v4483920, Lj5g3v0878430, Lj4g3v1217140, Lj2g3v1105270, Lj1g3v0395840, Lj0g3v0118279, Lj2g3v0276460, Lj2g3v1019930, Lj0g3v0096649, Lj6g3v0919920, Lj0g3v0150859, Lj1g3v2808120, Lj0g3v0256319, Lj0g3v0175079,
Lj3g3v1517430, Lj4g3v0620330, Lj1g3v2095780, Lj0g3v0023689, Lj6g3v0110760, Lj4g3v1600410, Lj0g3v0184149, Lj3g3v1642230, Lj3g3v1876270, Lj1g3v2326740, Lj2g3v1535100, Lj1g3v4753390, Lj0g3v0069229, Lj6g3v1753370, Lj6g3v1946380, Lj5g3v0085070, Lj0g3v0247809, Lj2g3v3339740, Lj0g3v0127209, Lj0g3v0175479, Lj3g3v3363290, Lj0g3v0159899, Lj3g3v2576570, Lj0g3v0076119, Lj0g3v0113949,
Lj0g3v0193699, Lj0g3v0056699, Lj1g3v4753290, Lj0g3v0114549, Lj1g3v1559000, Lj1g3v4238010, Lj4g3v2604060, Lj2g3v2659350, Lj0g3v0198079, Lj1g3v2896150, Lj4g3v0654850, Lj3g3v0821120, Lj2g3v1373360, Lj1g3v2267190, Lj0g3v0093479, Lj4g3v0496800, Lj1g3v4407530, Lj0g3v0156289, Lj1g3v1091320, Lj0g3v0172679, Lj1g3v3438850, Lj4g3v1983670, Lj3g3v1666240, Lj4g3v0745900, Lj5g3v0841110,
Lj1g3v4480280, Lj0g3v0020159, Lj0g3v0163259, Lj1g3v0116670, Lj0g3v0144859, Lj4g3v1331710, Lj0g3v0179249, Lj0g3v0245569, Lj0g3v0270789, Lj5g3v2112240, Lj3g3v3737680, Lj1g3v1147540, Lj6g3v1898120, Lj0g3v0048289, Lj0g3v0007719, Lj4g3v1223750, Lj4g3v1683110, Lj3g3v0965420, Lj0g3v0071659, Lj1g3v0514190, Lj0g3v0071539, Lj3g3v0948910, Lj1g3v1112780, Lj2g3v1453900, Lj1g3v0318040,
Lj5g3v1777190, Lj0g3v0103519, Lj1g3v0604810, Lj6g3v1878780, Lj5g3v0866950, Lj0g3v0251239, Lj0g3v0045169, Lj2g3v0906460, Lj1g3v1300600, Lj0g3v0086609, Lj2g3v1455450, Lj4g3v3114550, Lj6g3v0896510, Lj4g3v1330550, Lj0g3v0233479, Lj1g3v2095450, Lj2g3v1455120, Lj5g3v1497930, Lj5g3v1759390, Lj0g3v0194839, Lj5g3v0553300, Lj0g3v0259909, Lj4g3v2293400, Lj0g3v0133949, Lj0g3v0032829,
Lj0g3v0090729, Lj1g3v0726900, Lj6g3v0922180, Lj1g3v1991490, Lj6g3v1929390, Lj0g3v0236309, Lj0g3v0090439, Lj2g3v3234620, Lj0g3v0134259, Lj4g3v2604070, Lj1g3v0318720, Lj4g3v2976850, Lj0g3v0062029, Lj2g3v0914130, Lj1g3v4957810, Lj4g3v0216600, Lj3g3v2995700, Lj4g3v2990120, Lj0g3v0279349, Lj3g3v0950370, Lj0g3v0024659, Lj5g3v2265250, Lj3g3v2388630, Lj4g3v2916490, Lj0g3v0240419,
Lj0g3v0021379, Lj0g3v0140639, Lj2g3v1024070, Lj0g3v0224349, Lj2g3v0635560, Lj0g3v0271889, Lj1g3v1911780, Lj3g3v2661180, Lj1g3v3975620, Lj0g3v0242519, Lj4g3v0338310, Lj0g3v0169889, Lj0g3v0145569, Lj0g3v0115449, Lj0g3v0184999, Lj2g3v1172630, Lj0g3v0275979, Lj6g3v0777240, Lj0g3v0231279, Lj0g3v0068619, Lj0g3v0156559, Lj0g3v0192619, Lj6g3v2170730, Lj0g3v0269379, Lj0g3v0241989,
Lj0g3v0164259, Lj0g3v0070819, Lj6g3v0859020, Lj2g3v1647920, Lj0g3v0087169, Lj1g3v0244680, Lj6g3v1216250, Lj4g3v0060670, Lj0g3v0067899, Lj3g3v0139490, Lj0g3v0195079, Lj0g3v0011489, Lj6g3v1239570, Lj5g3v0768290, Lj2g3v1019900, Lj1g3v1527630, Lj0g3v0037249, Lj1g3v1991770, Lj0g3v0235669, Lj0g3v0219929, Lj3g3v1403870, Lj0g3v0090409, Lj0g3v0226329, Lj3g3v3200910, Lj0g3v0066079,
Lj1g3v4528360, Lj2g3v1984350, Lj0g3v0149629, Lj0g3v0171729, Lj1g3v4898020, Lj3g3v0259420, Lj0g3v0115409, Lj1g3v0414770, Lj1g3v3904400, Lj2g3v2001680, Lj5g3v1873040, Lj1g3v4955400, Lj1g3v0725770, Lj2g3v0911950, Lj0g3v0274919, Lj0g3v0251069, Lj0g3v0054609, Lj3g3v2062690, Lj0g3v0039529, Lj4g3v0070970, Lj3g3v2575760, Lj3g3v1487160, Lj0g3v0256229, Lj0g3v0054589, Lj4g3v0507990,
Lj2g3v2088000, Lj0g3v0255689, Lj0g3v0163799, Lj0g3v0048239, Lj0g3v0176139, Lj0g3v0184469, Lj1g3v3254660, Lj1g3v1386730, Lj0g3v0097889, Lj0g3v0253559, Lj0g3v0209199, Lj0g3v0271429, Lj2g3v1172420, Lj6g3v0043610, Lj0g3v0101539, Lj0g3v0149589, Lj4g3v1331720, Lj2g3v1467610, Lj6g3v0227260, Lj4g3v2172520, Lj4g3v3003830, Lj1g3v3053800, Lj0g3v0233469, Lj4g3v1389110, Lj5g3v1530030,
Lj6g3v1787820, Lj0g3v0134319, Lj0g3v0199909, Lj0g3v0260929, Lj6g3v0898630, Lj0g3v0091829, Lj3g3v1896460, Lj3g3v3639350, Lj0g3v0283289, Lj3g3v1652430, Lj0g3v0258719, Lj0g3v0207659, Lj2g3v0914940, Lj0g3v0174989, Lj2g3v0766740, Lj0g3v0103509, Lj1g3v2610290, Lj4g3v2313630, Lj2g3v1415170, Lj0g3v0021009, Lj0g3v0226029, Lj4g3v0669770, Lj5g3v1015730, Lj0g3v0136849, Lj4g3v2400830,
Lj6g3v1655320, Lj3g3v1061390, Lj1g3v3835520, Lj0g3v0210139, Lj6g3v1878790, Lj5g3v1697000, Lj0g3v0039879, Lj0g3v0124189, Lj1g3v2296470, Lj3g3v1855470, Lj0g3v0071899, Lj2g3v3245750, Lj2g3v0286910, Lj1g3v2095790, Lj1g3v3358600, Lj4g3v2788160, Lj6g3v0610920, Lj1g3v1385160, Lj3g3v2906180, Lj6g3v0960530, Lj0g3v0076259, Lj0g3v0194849, Lj4g3v2298220, Lj3g3v1527820, Lj1g3v0627680,
Lj0g3v0080009, Lj3g3v1295930, Lj0g3v0071719, Lj4g3v3113120, Lj0g3v0055769, Lj0g3v0130649, Lj0g3v0039649, Lj0g3v0280869, Lj0g3v0210349, Lj0g3v0055209, Lj0g3v0256299, Lj0g3v0236189, Lj3g3v0948880, Lj0g3v0055199, Lj0g3v0070899, Lj1g3v3904230, Lj2g3v0276560, Lj0g3v0273089, Lj2g3v0509090, Lj0g3v0229329, Lj0g3v0184809, Lj0g3v0267199, Lj0g3v0216629, Lj4g3v0338290, Lj0g3v0005049,
Lj5g3v1131740, Lj0g3v0092719, Lj1g3v2069890, Lj2g3v1988890, Lj0g3v0147759, Lj0g3v0132519, Lj1g3v5061260, Lj0g3v0266769, Lj1g3v1809930, Lj0g3v0235339, Lj0g3v0171859, Lj1g3v1091280, Lj4g3v2989000, Lj2g3v3234670, Lj5g3v0615400, Lj0g3v0119639, Lj5g3v0670410, Lj0g3v0002919, Lj4g3v1329550, Lj0g3v0135799, Lj1g3v0244500, Lj5g3v1627870, Lj1g3v4274410, Lj6g3v1333160, Lj5g3v1415270,
Lj4g3v0654310, Lj1g3v2559460, Lj0g3v0131589, Lj5g3v0540000, Lj3g3v0478010, Lj0g3v0033749, Lj4g3v0485260, Lj2g3v2351540, Lj0g3v0194739, Lj2g3v1548460, Lj3g3v2900780, Lj4g3v0189730, Lj2g3v1451850, Lj3g3v1088360, Lj5g3v0975270, Lj0g3v0036129, Lj1g3v4615490, Lj1g3v2296320, Lj5g3v0616110, Lj5g3v0553290, Lj1g3v4447020, Lj5g3v0614520, Lj1g3v0984220, Lj5g3v1014660, Lj2g3v2876150,
Lj4g3v1217160, Lj5g3v1727060, Lj2g3v0571680, Lj1g3v2373640, Lj0g3v0192319, Lj1g3v0416180, Lj2g3v2256410, Lj1g3v0037790, Lj5g3v0586580, Lj1g3v2938450, Lj4g3v2337910, Lj2g3v0571630, Lj6g3v1692910, Lj2g3v0000150, Lj1g3v1355740, Lj0g3v0090639, Lj0g3v0021259, Lj6g3v2006850, Lj2g3v0855240, Lj2g3v1455090, Lj0g3v0244349, Lj3g3v0950980, Lj0g3v0185009, Lj0g3v0122729, Lj2g3v0167180,
Lj0g3v0180209, Lj1g3v4093320, Lj2g3v0727400, Lj2g3v1337690, Lj3g3v3200830, Lj0g3v0245559, Lj5g3v0704370, Lj3g3v3338350, Lj0g3v0099659, Lj3g3v2809560, Lj0g3v0121789, Lj2g3v1455420, Lj0g3v0041349, Lj3g3v2923160, Lj1g3v2581000, Lj6g3v1692920, Lj6g3v0028820, Lj6g3v1878800, Lj0g3v0034039, Lj4g3v0485300, Lj0g3v0225359, Lj6g3v2116820, Lj3g3v1378360, Lj2g3v1034500, Lj1g3v2254730,
Lj0g3v0059009, Lj0g3v0021409, Lj4g3v0831010, Lj1g3v3021070, Lj3g3v0397090.2, Lj2g3v1337670, Lj0g3v0103539, Lj1g3v3063830, Lj6g3v0521650, Lj0g3v0236009, Lj3g3v2908510, Lj0g3v0282409, Lj2g3v2925210, Lj4g3v1083880, Lj3g3v3527360, Lj2g3v1200020, Lj6g3v0896560, Lj6g3v1753290, Lj0g3v0198559, Lj1g3v2095920, Lj2g3v3319080, Lj0g3v0110359, Lj1g3v4156020, Lj3g3v1422900, Lj3g3v1664620,
Lj0g3v0003869, Lj6g3v1077570, Lj1g3v4700760, Lj3g3v2172600, Lj1g3v1079550, Lj1g3v0269140, Lj1g3v0052090, Lj1g3v0426630, Lj5g3v0705410, Lj1g3v0579470, Lj3g3v0948870, Lj0g3v0112979, Lj2g3v2087670, Lj0g3v0070429, Lj3g3v0665860, Lj4g3v2861680, Lj1g3v5021200, Lj1g3v2297610, Lj3g3v0755110, Lj3g3v2661170, Lj4g3v1881720, Lj5g3v0091580, Lj0g3v0145189, Lj6g3v1898150, Lj2g3v2925200,
Lj6g3v1078150, Lj3g3v0948500, Lj0g3v0001899, Lj0g3v0023379, Lj6g3v1333190, Lj0g3v0142539, Lj3g3v3016620, Lj1g3v2692700, Lj3g3v0597300, Lj6g3v2274300, Lj3g3v2887070, Lj0g3v0012109, Lj0g3v0005669, Lj4g3v2282930, Lj0g3v0161089, Lj1g3v0318170, Lj1g3v3444040, Lj1g3v2512680, Lj5g3v1697100, Lj0g3v0160569, Lj2g3v1241130, Lj5g3v2260730, Lj5g3v0976090, Lj0g3v0279419, Lj5g3v0529250,
Lj5g3v1697010, Lj0g3v0071029, Lj0g3v0221599, Lj1g3v1091240, Lj5g3v0508180, Lj3g3v1128980, Lj4g3v2172750, Lj2g3v1014460, Lj0g3v0113649, Lj0g3v0224459, Lj2g3v0890200, Lj0g3v0082859, Lj0g3v0216369, Lj4g3v1332820, Lj3g3v3360870, Lj2g3v3337740, Lj2g3v1707550, Lj1g3v2312940, Lj3g3v0488390, Lj4g3v2139970, Lj0g3v0230569, Lj2g3v0126150, Lj3g3v0744780, Lj0g3v0187419, Lj0g3v0176149,
Lj0g3v0237399, Lj0g3v0066219, Lj0g3v0015069, Lj0g3v0234529, Lj0g3v0177239, Lj6g3v0925820, Lj4g3v2096060, Lj3g3v1439170, Lj2g3v0091190, Lj4g3v0510290, Lj4g3v0486290, Lj5g3v1073800, Lj0g3v0033849, Lj0g3v0079619, Lj5g3v0780650, Lj1g3v3150010, Lj5g3v0470270, Lj4g3v0109490, Lj2g3v1904430, Lj5g3v1129530, Lj4g3v0669760, Lj1g3v5058310, Lj0g3v0255509, Lj2g3v0932760, Lj0g3v0059429,
Lj3g3v3261500, Lj0g3v0230199, Lj0g3v0071109, Lj4g3v0633570, Lj1g3v1868480, Lj2g3v3245740, Lj0g3v0002669, Lj0g3v0134329, Lj6g3v1417030, Lj0g3v0154019, Lj0g3v0069219, Lj2g3v0104960, Lj0g3v0001049, Lj1g3v4012840, Lj3g3v2480940, Lj0g3v0217039, Lj0g3v0162209, Lj4g3v0451150, Lj1g3v1768940, Lj1g3v0808640, Lj4g3v1537250, Lj3g3v0824950, Lj2g3v0041590, Lj0g3v0087789, Lj6g3v1077580,
Lj4g3v3014400, Lj2g3v2937480, Lj5g3v2246140, Lj0g3v0181819, Lj6g3v1372000, Lj6g3v0484130, Lj5g3v0841330, Lj1g3v1650110, Lj0g3v0180369, Lj5g3v2298040, Lj0g3v0131469, Lj0g3v0230579, Lj6g3v0527240, Lj6g3v0961590, Lj2g3v1455440, Lj5g3v1956860, Lj1g3v2447100, Lj3g3v2848880, Lj0g3v0260869, Lj0g3v0116449, Lj1g3v2896160, Lj6g3v0776050, Lj0g3v0040799, Lj0g3v0199089, Lj5g3v1208100,
Lj0g3v0097459, Lj2g3v0344970, Lj2g3v1968390, Lj1g3v0725760, Lj0g3v0097019, Lj3g3v1407390, Lj1g3v0112620, Lj2g3v3373130, Lj0g3v0277449, Lj6g3v1705050, Lj3g3v1487000, Lj2g3v1981890, Lj2g3v0039330, Lj1g3v3441350, Lj0g3v0228719, Lj6g3v1078540, Lj3g3v0819880, Lj1g3v0415400, Lj2g3v1168770, Lj3g3v2693080, Lj2g3v0742070, Lj0g3v0225239, Lj5g3v0404780, Lj0g3v0263159, Lj2g3v0571620,
Lj0g3v0235859, Lj3g3v3486830, Lj3g3v0669000, Lj0g3v0148009, Lj3g3v1652360, Lj5g3v1697020, Lj0g3v0166139, Lj0g3v0005699, Lj6g3v2145480, Lj2g3v1378880, Lj0g3v0286269, Lj2g3v1415460, Lj0g3v0279669, Lj0g3v0164289, Lj1g3v3116340, Lj0g3v0199379, Lj1g3v3917980, Lj6g3v0326230, Lj1g3v1386450, Lj0g3v0001129, Lj3g3v0755370, Lj0g3v0032819, Lj1g3v4081920, Lj2g3v0462670, Lj1g3v1650230,
Lj4g3v1687560, Lj1g3v0652020, Lj4g3v0135650, Lj2g3v0370410, Lj6g3v0896530, Lj2g3v0604320, Lj0g3v0150669, Lj1g3v2296520, Lj1g3v4931440, Lj0g3v0173739, Lj4g3v1535160, Lj3g3v1602750, Lj4g3v1334790, Lj0g3v0000119, Lj0g3v0244429, Lj6g3v0898640, Lj4g3v2446210, Lj0g3v0033419, Lj0g3v0095409, Lj2g3v0264250, Lj0g3v0143119, Lj0g3v0002679, Lj0g3v0270839, Lj4g3v1154490, Lj0g3v0210259,
Lj1g3v4236970, Lj0g3v0009329, Lj0g3v0217709, Lj0g3v0015189, Lj0g3v0215939, Lj2g3v0561240, Lj3g3v1487120, Lj1g3v3074090, Lj0g3v0109579, Lj1g3v0672630, Lj0g3v0248039, Lj4g3v3099600, Lj2g3v1389400, Lj0g3v0284639, Lj2g3v1644310, Lj0g3v0157469, Lj3g3v1680450, Lj3g3v1631700, Lj5g3v0769410, Lj0g3v0249869, Lj0g3v0034029, Lj0g3v0062109, Lj0g3v0276229, Lj5g3v1003870, Lj2g3v3319430,
Lj0g3v0114249, Lj4g3v1073430, Lj0g3v0175169, Lj0g3v0110569, Lj0g3v0096279, Lj2g3v2001450, Lj4g3v1920950, Lj1g3v4692980, Lj4g3v0338270, Lj3g3v1064850, Lj4g3v2172490, Lj0g3v0260879, Lj0g3v0255649, Lj1g3v4863140, Lj0g3v0161079, Lj0g3v0094819, Lj0g3v0182159, Lj3g3v1739240, Lj4g3v2203580, Lj3g3v0397270, Lj1g3v0579440, Lj1g3v0873000, Lj2g3v0039370, Lj3g3v1775170, Lj5g3v2298030,
Lj2g3v0040570, Lj0g3v0236379, Lj1g3v1091140, Lj1g3v0449050, Lj0g3v0155489, Lj4g3v0768610, Lj0g3v0109769, Lj2g3v0766750, Lj1g3v0765570, Lj2g3v3019680, Lj2g3v1535110, Lj0g3v0260829, Lj0g3v0114539, Lj2g3v3164080, Lj0g3v0018039, Lj1g3v1147550, Lj0g3v0007919, Lj6g3v1491440, Lj0g3v0267629, Lj3g3v1294550, Lj3g3v0394910, Lj4g3v1154350, Lj0g3v0129759, Lj3g3v2661160, Lj2g3v1034400,
Lj6g3v1590800, Lj4g3v2990110, Lj2g3v1378890, Lj3g3v2910770, Lj0g3v0017359, Lj2g3v1069320, Lj1g3v1147300, Lj2g3v0205750, Lj0g3v0093359, Lj5g3v1793360, Lj0g3v0146659, Lj1g3v4317440, Lj5g3v0900760, Lj0g3v0091489, Lj1g3v1219080, Lj1g3v4468000, Lj5g3v2029580, Lj0g3v0134929, Lj0g3v0111359, Lj3g3v0392840, Lj1g3v4766270, Lj4g3v1559440, Lj6g3v0315140, Lj1g3v1207800, Lj3g3v2515260,
Lj4g3v0573970, Lj0g3v0188869, Lj1g3v1548880, Lj1g3v3944870, Lj4g3v0654490, Lj0g3v0001109, Lj2g3v0914610, Lj4g3v0758130, Lj6g3v2170740, Lj0g3v0067679, Lj5g3v2012410, Lj0g3v0062609, Lj0g3v0142479, Lj0g3v0106629, Lj3g3v3363530, Lj0g3v0122949, Lj0g3v0083769, Lj0g3v0015089, Lj1g3v3329430, Lj4g3v2434970, Lj5g3v1004230, Lj3g3v1810490, Lj3g3v3527420, Lj1g3v2035150, Lj3g3v2661210,
Lj0g3v0049959, Lj4g3v3113490, Lj0g3v0001059, Lj1g3v3690300, Lj5g3v1174550, Lj6g3v0609670, Lj0g3v0200259, Lj6g3v0183450, Lj4g3v2785680, Lj5g3v2240800, Lj0g3v0040769, Lj3g3v0828250, Lj2g3v0605460, Lj0g3v0107369, Lj1g3v3556960, Lj0g3v0124339, Lj2g3v1252720, Lj0g3v0234629, Lj0g3v0205879, Lj0g3v0002889, Lj6g3v1078140, Lj3g3v3654510, Lj0g3v0211089, Lj5g3v1697090, Lj3g3v2851130,
Lj0g3v0234059, Lj0g3v0009999, Lj0g3v0217469, Lj0g3v0056519, Lj0g3v0143849, Lj4g3v1388270, Lj6g3v1382370, Lj0g3v0270799, Lj0g3v0223109, Lj0g3v0174409, Lj1g3v0395700, Lj0g3v0096639, Lj1g3v1650120, Lj0g3v0002929, Lj6g3v1211840, Lj6g3v1653290, Lj6g3v1104920, Lj1g3v4467990, Lj0g3v0281109, Lj0g3v0081559, Lj3g3v0488380, Lj5g3v0469260, Lj0g3v0140629, Lj2g3v0856430, Lj0g3v0200209,
Lj0g3v0039249, Lj5g3v1204400, Lj4g3v0338280, Lj4g3v1330070, Lj5g3v1853470, Lj2g3v1573100, Lj3g3v2809570, Lj4g3v1107490, Lj1g3v3918020, Lj0g3v0172499, Lj5g3v1003260, Lj0g3v0278969, Lj5g3v1174560, Lj4g3v1880270, Lj4g3v0450620, Lj4g3v0070960, Lj0g3v0154439, Lj1g3v2724950, Lj0g3v0128509, Lj0g3v0252929, Lj5g3v1415260, Lj6g3v1966830, Lj1g3v4483930, Lj2g3v0571600, Lj0g3v0011989,
Lj2g3v1437280, Lj0g3v0182049
